Pathway: Arginine biosynthesis - Campylobacter jejuni subsp. jejuni NCTC 11168 = ATCC 700819
KEGG pathway cje00220
Organism: Campylobacter jejuni subsp. jejuni NCTC 11168 = ATCC 700819 (Prokaryotes > Bacteria > Campylobacterota > Campylobacter)
Projected from a reference pathway through KEGG orthologs, so not all of it need apply to this organism.
Class: Metabolism > Amino acid metabolism

[Arginine biosynthesis, ornithine => arginine (module M00844, complete in this genome)]
(1) Carbamoyl phosphate + L-Ornithine => L-Citrulline. Carbamoyl phosphate + L-Ornithine <=> Orthophosphate + L-Citrulline (R01398, EC 2.1.3.3). Catalysed by ornithine carbamoyltransferase: argF (Cj0994c).
(2) L-Citrulline + L-Aspartate => N-(L-Arginino)succinate. ATP + L-Citrulline + L-Aspartate <=> AMP + Diphosphate + N-(L-Arginino)succinate (R01954, EC 6.3.4.5). Catalysed by argininosuccinate synthase: argG (Cj0665c).
(3) N-(L-Arginino)succinate => L-Arginine + Fumarate. N-(L-Arginino)succinate <=> Fumarate + L-Arginine (R01086, EC 4.3.2.1). Catalysed by argininosuccinate lyase: argH (Cj0931c).

[Arginine biosynthesis, glutamate => acetylcitrulline => arginine (module M00845, partly present)]
(1) L-Glutamate => N-Acetyl-L-glutamate. Acetyl-CoA + L-Glutamate <=> CoA + N-Acetyl-L-glutamate (R00259, EC 2.3.1.1). Catalysed by N-acetylglutamate synthase: Cj0225.
(2) N-Acetyl-L-glutamate => N-Acetyl-L-glutamate 5-phosphate. ATP + N-Acetyl-L-glutamate <=> ADP + N-Acetyl-L-glutamate 5-phosphate (R02649, EC 2.7.2.8). Catalysed by acetylglutamate kinase: argB (Cj0226).
(3) N-Acetyl-L-glutamate 5-phosphate => N-Acetyl-L-glutamate 5-semialdehyde. N-Acetyl-L-glutamate 5-semialdehyde + Orthophosphate + NADP+ <=> N-Acetyl-L-glutamate 5-phosphate + NADPH + H+ (R03443, EC 1.2.1.38). Catalysed by N-acetyl-gamma-glutamyl-phosphate reductase: argC (Cj0224).
(4) N-Acetyl-L-glutamate 5-semialdehyde => N-Acetylornithine. N-Acetylornithine + 2-Oxoglutarate <=> N-Acetyl-L-glutamate 5-semialdehyde + L-Glutamate (R02283, EC 2.6.1.11). Catalysed by acetylornithine/N-succinyldiaminopimelate aminotransferase: argD (Cj0227).
(5) N-Acetylornithine + Carbamoyl phosphate => N-Acetyl-L-citrulline. Reaction R07245. No gene is listed for this step.
(6) N-Acetyl-L-citrulline => L-Citrulline. Reaction R09107. No gene is listed for this step.
(7) L-Citrulline + L-Aspartate => N-(L-Arginino)succinate. Reaction R01954 (argG), as in step 2 of module M00844.
(8) N-(L-Arginino)succinate => L-Arginine + Fumarate. Reaction R01086 (argH), as in step 3 of module M00844.

[Ornithine-ammonia cycle (module M00978, partly present)]
(1) Ammonia => L-Glutamine. ATP + L-Glutamate + Ammonia <=> ADP + Orthophosphate + L-Glutamine (R00253, EC 6.3.1.2). Catalysed by glutamine synthetase: glnA (Cj0699c).
(2) L-Glutamine => Carbamoyl phosphate. 2 ATP + L-Glutamine + HCO3- + H2O <=> 2 ADP + Orthophosphate + L-Glutamate + Carbamoyl phosphate (R00575, EC 6.3.5.5). Catalysed by carbamoyl-phosphate synthase large subunit: carB (Cj0279); carbamoyl-phosphate synthase small subunit: carA (Cj1494c).
(3) Carbamoyl phosphate => L-Citrulline. Reaction R01398 (argF), as in step 1 of module M00844.
(4) L-Citrulline => N-(L-Arginino)succinate. Reaction R01954 (argG), as in step 2 of module M00844.
(5) N-(L-Arginino)succinate => L-Arginine. Reaction R01086 (argH), as in step 3 of module M00844.
(6) L-Arginine => CO2 + Ammonia. Reaction R13308. No gene is listed for this step.

[Further reactions]
L-Glutamine => Ammonia. L-Glutamine + H2O <=> L-Glutamate + Ammonia (R00256, EC 3.5.1.2, 6.3.5.5). Catalysed by carbamoyl-phosphate synthase large subunit: carB; carbamoyl-phosphate synthase small subunit: carA; phosphoribosylformylglycinamidine synthase subunit PurQ / glutaminase: purQ (Cj0514).
2-Oxoglutarate => L-Glutamate. L-Aspartate + 2-Oxoglutarate <=> Oxaloacetate + L-Glutamate (R00355, EC 2.6.1.1). Catalysed by aspartate aminotransferase: aspB (Cj0762c).

[Compounds on the reference map, across all species]
CO2; Ammonia; L-Glutamate; 2-Oxoglutarate; L-Aspartate; L-Arginine; L-Glutamine; L-Ornithine; Urea; Fumarate; Carbamoyl phosphate; HCO3-; L-Citrulline; N-Acetylornithine; N-Acetyl-L-glutamate; Urea-1-carboxylate; N-Acetyl-L-glutamate 5-semialdehyde; N-(L-Arginino)succinate; N-Acetyl-L-glutamate 5-phosphate; N-Acetyl-L-citrulline; LysW-L-glutamate; LysW-L-glutamyl 5-phosphate; LysW-L-glutamate 5-semialdehyde; LysW-L-ornithine

[Modules complete in this genome]
Arginine biosynthesis, ornithine => arginine (M00844)

[Related pathways]
Citrate cycle (TCA cycle); Pyrimidine metabolism; Alanine, aspartate and glutamate metabolism; Arginine and proline metabolism; D-Amino acid metabolism; Nitrogen metabolism
